1,4-dihydroxy-2-naphthoate biosynthesis in Amycolatopsis japonica

Class: Quinol/quinone metabolism. Proteins placed by automatic annotation (unreviewed entries).

Sub-pathway: 1,4-dihydroxy-2-naphthoate from chorismate
Step 2 of 7: 2-succinyl-5-enolpyruvyl-6-hydroxy-3-cyclohexene-1-carboxylic-acid synthase (EC 2.2.1.9). Genes: menD (AJAP_37095, A0A075V173)
  isochorismate + 2-oxoglutarate + H(+) = 5-enolpyruvoyl-6-hydroxy-2-succinyl-cyclohex-3-ene-1-carboxylate + CO2 [RHEA:25593]
Step 4 of 7: o-succinylbenzoate synthase (EC 4.2.1.113). Genes: menC (AJAP_02350, A0A075UKI1)
  (1R,6R)-6-hydroxy-2-succinyl-cyclohexa-2,4-diene-1-carboxylate = 2-succinylbenzoate + H2O [RHEA:10196]
Step 6 of 7: 1,4-dihydroxy-2-naphthoyl-CoA synthase (EC 4.1.3.36). Genes: menB (AJAP_37100, A0A075V4N3)
  2-succinylbenzoyl-CoA + H(+) = 1,4-dihydroxy-2-naphthoyl-CoA + H2O [RHEA:26562]

Not placed at a step:
Other members. Genes: AJAP_17725 (A0A075UTX2)
